AGORA2 Pseudomonas mendocina NEB698: Purine synthesis
Organism: Pseudomonas mendocina NEB698
12 reactions and 11 genes.
Reactions are grouped by the subsystem they have in other AGORA2 strains.

1. adenylsuccinate lyase (ADSL1r), EC 4.3.2.2
   N6-(1,2-Dicarboxyethyl)-AMP <-> AMP + Fumarate  (cytoplasm)
   Genes: C7A17_RS23040
   Rhea 16856; KEGG R01083; MetaNetX MNXR95493

2. adenylosuccinate lyase (ADSL2r), EC 4.3.2.2
   (S)-2-[5-Amino-1-(5-phospho-D-ribosyl)imidazole-4-carboxamido]succinate <-> 5-Amino-1-(5-Phospho-D-ribosyl)imidazole-4-carboxamide + Fumarate  (cytoplasm)
   Genes: C7A17_RS23040
   MetaNetX MNXR95494

3. Phosphoribosylaminoimidazolecarboxamide Formyltransferase (AICART), EC 2.1.2.3
   10-Formyltetrahydrofolate + 5-Amino-1-(5-Phospho-D-ribosyl)imidazole-4-carboxamide <-> 5-Formamido-1-(5-phospho-D-ribosyl)imidazole-4-carboxamide + 5,6,7,8-Tetrahydrofolate  (cytoplasm)
   Genes: C7A17_RS14810 and C7A17_RS14810
   Rhea 22195; KEGG R04560; MetaNetX MNXR95639

4. IMP Cyclohydrolase (IMPC), EC 2.1.2.3, 3.5.4.10
   H2O + IMP <-> 5-Formamido-1-(5-phospho-D-ribosyl)imidazole-4-carboxamide  (cytoplasm)
   Genes: C7A17_RS14810 and C7A17_RS14810
   Rhea 18448; KEGG R01127; MetaNetX MNXR100783

5. Glutamine Phosphoribosyldiphosphate Amidotransferase (GLUPRT), EC 2.4.2.14
   L-glutamine + H2O + 5-Phospho-alpha-D-ribose 1-diphosphate -> L-glutamate + Diphosphate + 5-Phospho-beta-D-ribosylamine  (cytoplasm)
   Genes: C7A17_RS21785
   Rhea 14908; KEGG R01072; MetaNetX MNXR100287

6. phosphoribosylglycinamide synthetase (PRAGS), EC 6.3.4.13
   ATP + Glycine + 5-Phospho-beta-D-ribosylamine -> ADP + N1-(5-Phospho-D-ribosyl)glycinamide + H+ + phosphate  (cytoplasm)
   Genes: C7A17_RS14805
   MetaNetX MNXR69784

7. phosphoribosylglycinamide formyltransferase, irreversible (GARFTi), EC 2.1.2.2
   10-Formyltetrahydrofolate + N1-(5-Phospho-D-ribosyl)glycinamide -> N2-Formyl-N1-(5-phospho-D-ribosyl)glycinamide + H+ + 5,6,7,8-Tetrahydrofolate  (cytoplasm)
   Genes: C7A17_RS01255
   MetaNetX MNXR2551

8. Phosphoribosylformylglycinamidine Synthase (PRFGS), EC 6.3.5.3
   ATP + N2-Formyl-N1-(5-phospho-D-ribosyl)glycinamide + L-glutamine + H2O -> ADP + 2-(Formamido)-N1-(5-phospho-D-ribosyl)acetamidine + L-glutamate + H+ + phosphate  (cytoplasm)
   Genes: C7A17_RS04350 and C7A17_RS04350 and unknown gene
   MetaNetX MNXR103165

9. phosphoribosylaminoimidazole synthase (PRAIS), EC 6.3.3.1
   ATP + 2-(Formamido)-N1-(5-phospho-D-ribosyl)acetamidine -> ADP + 5-amino-1-(5-phospho-D-ribosyl)imidazole + 2 H+ + phosphate  (cytoplasm)
   Genes: C7A17_RS01250
   MetaNetX MNXR103157

10. Phosphoribosylaminoimidazole carboxylase (AIRC4), EC 4.1.1.21
   5-amino-1-(5-phospho-D-ribosyl)imidazole + ATP + Bicarbonate -> 5-amino-1-(5-phospho-D-ribosyl)imidazole-4-carboxylate + ADP + H+ + phosphate  (cytoplasm)
   Genes: C7A17_RS09690 and C7A17_RS09695
   MetaNetX MNXR79878

11. phosphoribosylaminoimidazolesuccinocarboxamide synthase (PRASCSi), EC 6.3.2.6
   5-amino-1-(5-phospho-D-ribosyl)imidazole-4-carboxylate + L-aspartate + ATP -> (S)-2-[5-Amino-1-(5-phospho-D-ribosyl)imidazole-4-carboxamido]succinate + ADP + H+ + phosphate  (cytoplasm)
   Genes: C7A17_RS00775
   MetaNetX MNXR103158

12. GAR transformylase-T (GART), EC 2.1.2.-
   ATP + Formate + N1-(5-Phospho-D-ribosyl)glycinamide -> ADP + N2-Formyl-N1-(5-phospho-D-ribosyl)glycinamide + H+ + phosphate  (cytoplasm)
   Genes: C7A17_RS04310
   MetaNetX MNXR2552

Genes: C7A17_RS23040, C7A17_RS14810, C7A17_RS09690, C7A17_RS09695, C7A17_RS01255, C7A17_RS04310, C7A17_RS21785, C7A17_RS14805, C7A17_RS01250, C7A17_RS00775, C7A17_RS04350